# Protein processing in endoplasmic reticulum - Litorilituus sediminis
KEGG pathway lsd04141
Organism: Litorilituus sediminis (Prokaryotes > Bacteria > other Gammaproteobacteria > Litorilituus)
Derived from the reference map by orthology, which does not show that the pathway is active here.
Only part of this genome's gene assignments is listed here.
Class: Genetic Information Processing > Folding, sorting and degradation

Genes:
* htpG (EMK97_06140): molecular chaperone HtpG [K04079]
